Organism: Populus trichocarpa
Source: MapMan bin assignment (PLAZA 5.0)

Genes assigned to this bin (1):
- LOC7472585 (putative pentatricopeptide repeat-containing protein At5g08490)

MapMan bin: RNA processing > organelle machinery > RNA modification > C-to-U RNA editing > PPR-type RNA editing factor activities > RNA editing factor (SLG1)
Identifier: 16.11.3.3.4.31
Parent bin: RNA processing > organelle machinery > RNA modification > C-to-U RNA editing > PPR-type RNA editing factor activities
